AGORA2 Bifidobacterium ruminantium DSM 6489: Vitamin B12 metabolism
Organism: Bifidobacterium ruminantium DSM 6489
12 reactions and 2 genes.

reaction | equation | compartment | EC | gene rule | PMID
Cobinamide adenyltransferase | ATP + Cobinamide + H+ <=> Adenosyl cobinamide + triphosphate(5-) | cytosol | 2.5.1.17 | - | -
Adenosyl cobinamide kinase | Adenosyl cobinamide + ATP => Adenosyl cobinamide phosphate + ADP + H+ | cytosol | 2.7.1.156 | - | -
Adenosyl cobinamide phosphate guanyltransferase | Adenosyl cobinamide phosphate + GTP + H+ => Adenosine-GDP-cobinamide + Diphosphate | cytosol | 2.7.1.156 | - | -
Adenosylcobalamin 5-phosphate synthase | Adenosine-GDP-cobinamide + N1-(alpha-D-ribosyl)-5,6-dimethylbenzimidazole => Adenosylcobalamin + GMP + H+ | cytosol | 3.1.3.73 | - | -
precorrin-8X methylmutase | cobalt-precorrin 8 <=> Cobyrinate | cytosol | 5.4.1.2 | g.239970.CDS.1455 or g.239970.CDS.803 | -
Oxygen Independent coproporphyrinogen-III oxidase | 2 S-Adenosyl-L-methionine + Coproporphyrinogen III => 2 CO2 + 2 5-Deoxyadenosine + 2 L-methionine + Protoporphyrinogen IX | cytosol | 1.3.99.22 | - | -
protoporphyrinogen oxidase (anaerobic) | 3 Fumarate + Protoporphyrinogen IX => Protoporphyrin + 3 Succinate | cytosol | 1.3.3.4 | - | -
precorrin-8X methylmutase | H+ + Precorrin 8 => Hydrogenobyrinate | cytosol | 5.4.1.2 | g.239970.CDS.1455 or g.239970.CDS.803 | -
alpha-ribazole 5-phosphate phosphatase | N1-(5-Phospho-alpha-D-ribosyl)-5,6-dimethylbenzimidazole + H2O => phosphate + N1-(alpha-D-ribosyl)-5,6-dimethylbenzimidazole | cytosol | 3.1.3.- | - | -
uroporphyrinogen methyltransferase | 2 S-Adenosyl-L-methionine + Uroporphyrinogen III => 2 S-Adenosyl-L-homocysteine + dihydrosirohydrochlorin + H+ | cytosol | 2.1.1.107 | - | -
sirohydrochlorin dehydrogenase (NAD) | dihydrosirohydrochlorin + NAD+ => H+ + NADH + sirohydrochlorin | cytosol | 1.3.1.76, 2.1.1.107 | - | -
sirohydrochlorin ferrochelatase | Fe2+ + sirohydrochlorin => 3 H+ + Siroheme | cytosol | 2.1.1.107, 1.3.1.76, 4.99.1.4 | - | -